Organism: Solanum tuberosum
Source: MapMan bin assignment (Mercator4 v7, UniTato)

Genes assigned to this bin (1):
- Soltu.DM.10G015520

MapMan bin: 23 > 1 > 3 > 5 > 3
Identifier: 23.1.3.5.3
Parent bin: Protein translocation > chloroplast > inner envelope TIC translocation system > redox regulon complex
